Chondroitin sulfate biosynthesis in Actinia tenebrosa

Class: Glycan metabolism. Proteins placed by automatic annotation (unreviewed entries).

Member: protein xylosyltransferase (EC 2.4.2.26). Genes: LOC116307449 (A0A6P8J9P1)
  L-seryl-[protein] + UDP-alpha-D-xylose = 3-O-(beta-D-xylosyl)-L-seryl-[protein] + UDP + H(+) [RHEA:50192]
